A KEGG organism pathway
Organism: Candidatus Kinetoplastidibacterium kentomonadis (Prokaryotes > Bacteria > Betaproteobacteria > Kinetoplastidibacterium)
Genes are placed on KEGG's reference pathway by orthology. The organism may not use every step.

Genes
* rplA (CKSOR_00706): large subunit ribosomal protein L1 [K02863]
* rplJ (CKSOR_00705): large subunit ribosomal protein L10 [K02864]
* rplK (CKSOR_00707): large subunit ribosomal protein L11 [K02867]
* rplM (CKSOR_00590): large subunit ribosomal protein L13 [K02871]
* rplN (CKSOR_00686): large subunit ribosomal protein L14 [K02874]
* rplO (CKSOR_00677): large subunit ribosomal protein L15 [K02876]
* rplP (CKSOR_00689): large subunit ribosomal protein L16 [K02878]
* rplQ (CKSOR_00669): large subunit ribosomal protein L17 [K02879]
* rplR (CKSOR_00680): large subunit ribosomal protein L18 [K02881]
* rplS (CKSOR_00405): large subunit ribosomal protein L19 [K02884]
* rplB (CKSOR_00693): large subunit ribosomal protein L2 [K02886]
* rplT (CKSOR_00278): large subunit ribosomal protein L20 [K02887]
* rplU (CKSOR_00605): large subunit ribosomal protein L21 [K02888]
* rplV (CKSOR_00691): large subunit ribosomal protein L22 [K02890]
* rplW (CKSOR_00694): large subunit ribosomal protein L23 [K02892]
* rplX (CKSOR_00685): large subunit ribosomal protein L24 [K02895]
* rplY (CKSOR_00100): large subunit ribosomal protein L25 [K02897]
* rpmA (CKSOR_00606): large subunit ribosomal protein L27 [K02899]
* rpmB (CKSOR_00179): large subunit ribosomal protein L28 [K02902]
* rpmC (CKSOR_00688): large subunit ribosomal protein L29 [K02904]
* rplC (CKSOR_00696): large subunit ribosomal protein L3 [K02906]
* rpmD (CKSOR_00678): large subunit ribosomal protein L30 [K02907]
* rpmE2 (CKSOR_00401): large subunit ribosomal protein L31 [K02909]
* rpmF (CKSOR_00447): large subunit ribosomal protein L32 [K02911]
* rpmG (CKSOR_00178): large subunit ribosomal protein L33 [K02913]
* rpmH (CKSOR_00720): large subunit ribosomal protein L34 [K02914]
* rpmI (CKSOR_00277): large subunit ribosomal protein L35 [K02916]
* rpmJ (CKSOR_00674): large subunit ribosomal protein L36 [K02919]
* rplD (CKSOR_00695): large subunit ribosomal protein L4 [K02926]
* rplE (CKSOR_00684): large subunit ribosomal protein L5 [K02931]
* rplF (CKSOR_00681): large subunit ribosomal protein L6 [K02933]
* rplL (CKSOR_00704): large subunit ribosomal protein L7/L12 [K02935]
* rplI (CKSOR_00355): large subunit ribosomal protein L9 [K02939]
* rpsA (CKSOR_00409): small subunit ribosomal protein S1 [K02945]
* rpsJ (CKSOR_00697): small subunit ribosomal protein S10 [K02946]
* rpsK (CKSOR_00672): small subunit ribosomal protein S11 [K02948]
* rpsL (CKSOR_00701): small subunit ribosomal protein S12 [K02950]
* rpsM (CKSOR_00673): small subunit ribosomal protein S13 [K02952]
* rpsN (CKSOR_00683): small subunit ribosomal protein S14 [K02954]
* rpsO (CKSOR_00493): small subunit ribosomal protein S15 [K02956]
* rpsP (CKSOR_00383): small subunit ribosomal protein S16 [K02959]
* rpsQ (CKSOR_00687): small subunit ribosomal protein S17 [K02961]
* rpsR (CKSOR_00356): small subunit ribosomal protein S18 [K02963]
* rpsS (CKSOR_00692): small subunit ribosomal protein S19 [K02965]
* rpsB (CKSOR_00303): small subunit ribosomal protein S2 [K02967]
* rpsT (CKSOR_00270): small subunit ribosomal protein S20 [K02968]
* rpsU (CKSOR_00365): small subunit ribosomal protein S21 [K02970]
* rpsC (CKSOR_00690): small subunit ribosomal protein S3 [K02982]
* rpsD (CKSOR_00671): small subunit ribosomal protein S4 [K02986]
* rpsE (CKSOR_00679): small subunit ribosomal protein S5 [K02988]
* rpsF (CKSOR_00357): small subunit ribosomal protein S6 [K02990]
* rpsG (CKSOR_00700): small subunit ribosomal protein S7 [K02992]
* rpsH (CKSOR_00682): small subunit ribosomal protein S8 [K02994]
* rpsI (CKSOR_00589): small subunit ribosomal protein S9 [K02996]

This pathway is Ribosome - Candidatus Kinetoplastidibacterium kentomonadis.
KEGG pathway kso03010
Class: Genetic Information Processing > Translation
